A KEGG organism pathway
Organism: Octopus bimaculoides (California two-spot octopus) (Eukaryotes > Animals > other Protostomes > Mollusks)
Derived from the reference map by orthology, which does not show that the pathway is active here.

Reaction sequence 1 (genes listed for only part of it):
1) L-Methionine => S-Adenosyl-L-methionine. Orthophosphate + Diphosphate + S-Adenosyl-L-methionine <=> ATP + L-Methionine + H2O (R00177, EC 2.5.1.6). Catalysed by S-adenosylmethionine synthetase: 106877844, 106883082.
2) S-Adenosyl-L-methionine => S-Adenosylmethioninamine. S-Adenosyl-L-methionine + H+ <=> S-Adenosylmethioninamine + CO2 (R00178, EC 4.1.1.50). Catalysed by S-adenosylmethionine decarboxylase: 106878897.
3) S-Adenosylmethioninamine => 5'-Methylthioadenosine. S-Adenosylmethioninamine + Putrescine <=> 5'-Methylthioadenosine + Spermidine (R01920, EC 2.5.1.16). Catalysed by spermidine synthase: 106869074, 106870124, 106881342.
4) 5'-Methylthioadenosine => 5-Methylthio-D-ribose. Reaction R01401. No gene is listed for this step.
5) 5-Methylthio-D-ribose => S-Methyl-5-thio-D-ribose 1-phosphate. ATP + 5-Methylthio-D-ribose <=> ADP + S-Methyl-5-thio-D-ribose 1-phosphate (R04143, EC 2.7.1.100). Catalysed by 5-methylthioribose kinase: 106882578.
* Alternative to steps 4-5: 5'-Methylthioadenosine => S-Methyl-5-thio-D-ribose 1-phosphate. 5'-Methylthioadenosine + Orthophosphate <=> Adenine + S-Methyl-5-thio-D-ribose 1-phosphate (R01402, EC 2.4.2.28). Catalysed by 5'-methylthioadenosine phosphorylase: 106877525; purine-nucleoside/S-methyl-5'-thioadenosine phosphorylase / adenosine deaminase: 106868149.
6) S-Methyl-5-thio-D-ribose 1-phosphate <=> S-Methyl-5-thio-D-ribulose 1-phosphate (R04420, EC 5.3.1.23). Catalysed by methylthioribose-1-phosphate isomerase: 106868743.
7) S-Methyl-5-thio-D-ribulose 1-phosphate => 2,3-Diketo-5-methylthiopentyl-1-phosphate. S-Methyl-5-thio-D-ribulose 1-phosphate <=> 2,3-Diketo-5-methylthiopentyl-1-phosphate + H2O (R07392, EC 4.2.1.109). Catalysed by methylthioribulose-1-phosphate dehydratase: 106877421.
8) 2,3-Diketo-5-methylthiopentyl-1-phosphate => 2-Hydroxy-3-keto-5-methylthiopentenyl-1-phosphate. Reaction R07393. No gene is listed for this step.
9) 2-Hydroxy-3-keto-5-methylthiopentenyl-1-phosphate => 1,2-Dihydroxy-5-(methylthio)pent-1-en-3-one. Reaction R07394. No gene is listed for this step.
* Alternative to steps 8-9: 2,3-Diketo-5-methylthiopentyl-1-phosphate => 1,2-Dihydroxy-5-(methylthio)pent-1-en-3-one. 2,3-Diketo-5-methylthiopentyl-1-phosphate + H2O <=> 1,2-Dihydroxy-5-(methylthio)pent-1-en-3-one + Orthophosphate (R07395, EC 3.1.3.77). Catalysed by enolase-phosphatase E1: 106878813.
10) 1,2-Dihydroxy-5-(methylthio)pent-1-en-3-one => 4-Methylthio-2-oxobutanoic acid. 1,2-Dihydroxy-5-(methylthio)pent-1-en-3-one + Oxygen <=> 4-Methylthio-2-oxobutanoic acid + Formate (R07364, EC 1.13.11.54). Catalysed by 1,2-dihydroxy-3-keto-5-methylthiopentene dioxygenase: 106880043.
11) 4-Methylthio-2-oxobutanoic acid => L-Methionine. 4-Methylthio-2-oxobutanoic acid + L-Glutamate <=> L-Methionine + 2-Oxoglutarate (R07396, EC 2.6.1.5). Catalysed by tyrosine aminotransferase: 106871819.

Reaction sequence 2:
1) L-Methionine => S-Adenosyl-L-methionine. Reaction R00177 (106877844, 106883082), as in step 1 of reaction sequence 1.
2) S-Adenosyl-L-methionine => S-Adenosyl-L-homocysteine. S-Adenosyl-L-methionine + DNA cytosine <=> S-Adenosyl-L-homocysteine + 5-Methylcytosine in DNA (R04858, EC 2.1.1.37). Catalysed by DNA (cytosine-5)-methyltransferase 1: 106877272.
3) S-Adenosyl-L-homocysteine => L-Homocysteine. S-Adenosyl-L-homocysteine + H2O <=> Adenosine + L-Homocysteine (R00192, EC 3.13.2.1). Catalysed by adenosylhomocysteinase: 106869993, 106879278.
4) L-Serine + L-Homocysteine => L-Cystathionine. L-Serine + L-Homocysteine <=> L-Cystathionine + H2O (R01290, EC 4.2.1.22). Catalysed by cystathionine beta-synthase: 106872868.

Further reactions:
* L-Cystathionine => L-Homocysteine. L-Cystathionine + H2O <=> L-Homocysteine + Ammonia + Pyruvate (R01286, EC 4.4.1.13). Catalysed by kynurenine---oxoglutarate transaminase / cysteine-S-conjugate beta-lyase / glutamine---phenylpyruvate transaminase: 106876997.
* L-Homocysteine => L-Methionine. 5-Methyltetrahydrofolate + L-Homocysteine <=> Tetrahydrofolate + L-Methionine (R00946, EC 2.1.1.13). Catalysed by 5-methyltetrahydrofolate--homocysteine methyltransferase: 106884474.
* L-Cystathionine <=> L-Cysteine. L-Cystathionine + H2O <=> L-Cysteine + Ammonia + 2-Oxobutanoate (R01001, EC 4.4.1.1). Catalysed by cystathionine gamma-lyase: 106884197.
* O-Acetyl-L-serine + Hydrogen sulfide => L-Cysteine. O-Acetyl-L-serine + Hydrogen sulfide <=> L-Cysteine + Acetate (R00897, EC 2.5.1.47). Catalysed by cysteine synthase: 106876675.
* 1,2-Dihydroxy-5-(methylthio)pent-1-en-3-one => 3-(Methylthio)propanoate. 1,2-Dihydroxy-5-(methylthio)pent-1-en-3-one + Oxygen <=> 3-(Methylthio)propanoate + Formate + CO (R07363, EC 1.13.11.53). Catalysed by 1,2-dihydroxy-3-keto-5-methylthiopentene dioxygenase: 106880043.
* L-Homocysteine => L-Methionine. Betaine + L-Homocysteine <=> N,N-Dimethylglycine + L-Methionine (R02821, EC 2.1.1.5). Catalysed by betaine-homocysteine S-methyltransferase: 106875610, 106880067.
* L-Homocysteine => L-Methionine. S-Methyl-L-methionine + L-Homocysteine <=> 2 L-Methionine (R11063, EC 2.1.1.10). Catalysed by homocysteine S-methyltransferase: 106873576.
* 2-Oxobutanoate <=> (S)-2-Aminobutanoate. (S)-2-Aminobutanoate + 2-Oxoglutarate <=> 2-Oxobutanoate + L-Glutamate (R10991, EC 2.6.1.42). Catalysed by branched-chain amino acid aminotransferase: 106879281.
* (S)-2-Aminobutanoate => gamma-L-Glutamyl-L-2-aminobutyrate. ATP + L-Glutamate + (S)-2-Aminobutanoate <=> ADP + Orthophosphate + gamma-L-Glutamyl-L-2-aminobutyrate (R10993, EC 6.3.2.2). Catalysed by glutamate---cysteine ligase catalytic subunit: 106880049, 106880052, 106880152, 106882435; glutamate---cysteine ligase regulatory subunit: 106872290.
* gamma-L-Glutamyl-L-2-aminobutyrate => Ophthalmate. ATP + gamma-L-Glutamyl-L-2-aminobutyrate + Glycine <=> ADP + Orthophosphate + Ophthalmate (R10994, EC 6.3.2.3). Catalysed by glutathione synthase: 106868294.
* 2-Oxobutanoate <=> (S)-2-Aminobutanoate. L-Alanine + 2-Oxobutanoate <=> Pyruvate + (S)-2-Aminobutanoate (R10992, EC 2.6.1.44). Catalysed by alanine-glyoxylate transaminase / (R)-3-amino-2-methylpropionate-pyruvate transaminase: 106882838.
* L-Cysteine <=> Pyruvate. L-Cysteine + H2O <=> Hydrogen sulfide + Pyruvate + Ammonia (R00782, EC 4.4.1.1, 4.4.1.13). Catalysed by kynurenine---oxoglutarate transaminase / cysteine-S-conjugate beta-lyase / glutamine---phenylpyruvate transaminase: 106876997; cystathionine gamma-lyase: 106884197.
* L-Cysteine => 3-Sulfino-L-alanine. L-Cysteine + Oxygen <=> 3-Sulfino-L-alanine (R00893, EC 1.13.11.20). Catalysed by cysteine dioxygenase: 106883352.
* 3-Sulfino-L-alanine => 3-Sulfinylpyruvate. 3-Sulfino-L-alanine + 2-Oxoglutarate <=> 3-Sulfinylpyruvate + L-Glutamate (R02619, EC 2.6.1.1). Catalysed by aspartate aminotransferase, cytoplasmic: 106871193; aspartate aminotransferase, mitochondrial: 106871279.
* Mercaptopyruvate => Pyruvate. Mercaptopyruvate + Thioredoxin <=> Hydrogen sulfide + Pyruvate + Thioredoxin disulfide (R03105, EC 2.8.1.2). Catalysed by thiosulfate/3-mercaptopyruvate sulfurtransferase: 106872215, 106878406.
* L-Cysteine <=> Mercaptopyruvate. L-Cysteine + 2-Oxoglutarate <=> Mercaptopyruvate + Glutamate (R00896, EC 2.6.1.1). Catalysed by aspartate aminotransferase, cytoplasmic: 106871193; aspartate aminotransferase, mitochondrial: 106871279.
* L-Cysteate <=> 3-Sulfopyruvate. L-Cysteate + 2-Oxoglutarate <=> 3-Sulfopyruvate + L-Glutamate (R02433, EC 2.6.1.1). Catalysed by aspartate aminotransferase, cytoplasmic: 106871193; aspartate aminotransferase, mitochondrial: 106871279.
* L-Cystine => Thiocysteine. L-Cystine + H2O <=> Pyruvate + Ammonia + Thiocysteine (R02408, EC 4.4.1.1, 4.4.1.13). Catalysed by kynurenine---oxoglutarate transaminase / cysteine-S-conjugate beta-lyase / glutamine---phenylpyruvate transaminase: 106876997; cystathionine gamma-lyase: 106884197.
* L-Serine => Dehydroalanine. L-Serine <=> Dehydroalanine + H2O (R00590, EC 4.3.1.17). Catalysed by L-serine/L-threonine ammonia-lyase: 106867276.
* O-Phospho-L-serine <=> 3-Phosphonooxypyruvate. O-Phospho-L-serine + 2-Oxoglutarate <=> 3-Phosphonooxypyruvate + L-Glutamate (R04173, EC 2.6.1.52). Catalysed by phosphoserine aminotransferase: 106869611.
* 3-Phosphonooxypyruvate <=> 3-Phospho-D-glycerate. 3-Phospho-D-glycerate + NAD+ <=> 3-Phosphonooxypyruvate + NADH + H+ (R01513, EC 1.1.1.95). Catalysed by D-3-phosphoglycerate dehydrogenase / 2-oxoglutarate reductase: 106883983.
* O-Phospho-L-serine => L-Cysteine. O-Phospho-L-serine + Hydrogen sulfide <=> L-Cysteine + Orthophosphate (R07274, EC 2.5.1.47). Catalysed by cysteine synthase: 106876675.
* (2R)-3-Sulfolactate <=> 3-Sulfopyruvate. (2R)-3-Sulfolactate + NAD+ <=> 3-Sulfopyruvate + NADH + H+ (R07136, EC 1.1.1.37). Catalysed by malate dehydrogenase: 106879647; malate dehydrogenase: 106872209.

Compounds on the reference map, across all species:
S-Adenosyl-L-methionine; S-Adenosyl-L-homocysteine; Pyruvate; L-Alanine; L-Aspartate; Glutathione; Sulfate; L-Serine; L-Methionine; Sulfite; L-Cysteine; 2-Oxobutanoate; L-Homocysteine; 5'-Methylthioadenosine; 3-Phospho-D-glycerate; L-Homoserine; Hydrogen sulfide; Methanethiol; L-Aspartate 4-semialdehyde; L-Cystine; L-Cysteate; 3-Sulfino-L-alanine; D-Cysteine; Mercaptopyruvate; O-Acetyl-L-serine; O-Phospho-L-serine; O-Acetyl-L-homoserine; O-Phospho-L-homoserine; O-Succinyl-L-homoserine; S-Adenosylmethioninamine; 4-Methylthio-2-oxobutanoic acid; 1-Aminocyclopropane-1-carboxylate; L-Homocystine; Thiocysteine; Dehydroalanine; L-Cystathionine; (S)-2-Aminobutanoate; L-Methionine S-oxide; 4-Phospho-L-aspartate; 5-Methylthio-D-ribose; N-Formylmethionine; 3-Phosphonooxypyruvate; S-Inosyl-L-homocysteine; S-Ribosyl-L-homocysteine; S-Methyl-5-thio-D-ribose 1-phosphate; S-Methyl-5-thio-D-ribulose 1-phosphate; Nicotianamine; Aminoacyl-L-methionine; S-Glutathionyl-L-cysteine; 3-Sulfinylpyruvate; 3-Sulfopyruvate; 3-Mercaptolactate; S-Sulfo-L-cysteine; Ethylene; 3-(Methylthio)propanoate; Sulfur dioxide; 1-Deoxy-D-xylulose 5-phosphate; HSO3-; (S)-3-Sulfolactate; (2R)-3-Sulfolactate; 1,2-Dihydroxy-5-(methylthio)pent-1-en-3-one; 2,3-Diketo-5-methylthiopentyl-1-phosphate; 2-Hydroxy-3-keto-5-methylthiopentenyl-1-phosphate; N-Acyl-L-homoserine lactone; 5'-S-Methyl-5'-thioinosine; gamma-L-Glutamyl-L-2-aminobutyrate; Ophthalmate; S-Methyl-1-thio-D-xylulose 5-phosphate

The pathway described above: Cysteine and methionine metabolism - Octopus bimaculoides (California two-spot octopus)
KEGG pathway obi00270
Class: Metabolism > Amino acid metabolism

Cysteine and methionine are sulfur-containing amino acids. Cysteine is synthesized from serine through different pathways in different organism groups. In bacteria and plants, cysteine is converted from serine (via acetylserine) by transfer of hydrogen sulfide. In animals, methionine-derived homocysteine is used as sulfur source and its condensation product with serine (cystathionine) is converted to cysteine. Cysteine is metabolized to pyruvate in multiple routes. Methionine is an essential amino acid, which animals cannot synthesize. In bacteria and plants, methionine is synthesized from aspartate. S-Adenosylmethionine (SAM), synthesized from methionine and ATP, is a methyl group donor in many important transfer reactions including DNA methylation for regulation of gene expression. SAM may also be used to regenerate methionine in the methionine salvage pathway.

Modules complete in this genome:
* Methionine degradation (M00035)
* Methionine salvage pathway (M00034)
* Cysteine biosynthesis, homocysteine + serine => cysteine (M00338)

Related pathways:
* Glycolysis / Gluconeogenesis; Alanine, aspartate and glutamate metabolism; Glycine, serine and threonine metabolism; Valine, leucine and isoleucine biosynthesis; Taurine and hypotaurine metabolism; Glutathione metabolism; Pyruvate metabolism; Propanoate metabolism; Pantothenate and CoA biosynthesis; Terpenoid backbone biosynthesis; Sulfur metabolism
